AGORA2 Providencia alcalifaciens Dmel2: Phenylalanine metabolism
Organism: Providencia alcalifaciens Dmel2
16 reactions and 30 genes.
Reactions are grouped by the subsystem they have in other AGORA2 strains.

1. 3-deoxy-D-arabino-heptulosonate 7-phosphate synthetase, EC 4.1.2.15
   D-Erythrose 4-phosphate + Water + Phosphoenolpyruvate => 2-Dehydro-3-deoxy-D-arabino-heptonate 7-phosphate + hydrogenphosphate  (cytoplasm)
   Genes: unknown gene and (OO9_RS12065 or OO9_RS09595 or OO9_RS06900) and unknown gene

2. 3-dehydroquinate synthase, EC 4.2.3.4
   2-Dehydro-3-deoxy-D-arabino-heptonate 7-phosphate => 3-Dehydroquinate + hydrogenphosphate  (cytoplasm)
   Genes: OO9_RS18915 or aroB

3. 3-dehydroquinate dehydratase, irreversible, EC 4.2.1.10
   3-Dehydroquinate => 3-Dehydroshikimate + Water  (cytoplasm)
   Genes: OO9_RS14255 or aroQ

4. shikimate dehydrogenase, EC 1.1.1.25
   3-Dehydroshikimate + proton + Nicotinamide adenine dinucleotide phosphate - reduced <=> Nicotinamide adenine dinucleotide phosphate + Shikimate  (cytoplasm)
   Genes: OO9_RS19240 or WP_006663532.1

5. shikimate kinase, EC 2.7.1.71
   ATP + Shikimate => ADP + proton + Shikimate 5-phosphate  (cytoplasm)
   Genes: 1141661.3.2416_3.peg or 1141661.3.3787_1.peg

6. 3-phosphoshikimate 1-carboxyvinyltransferase, EC 2.5.1.19
   Phosphoenolpyruvate + Shikimate 5-phosphate <=> 5-O-(1-Carboxyvinyl)-3-phosphoshikimate + hydrogenphosphate  (cytoplasm)
   Genes: 1141661.3.1713.peg

7. chorismate synthase, EC 4.2.3.5
   5-O-(1-Carboxyvinyl)-3-phosphoshikimate => chorismate + hydrogenphosphate  (cytoplasm)
   Genes: 1141661.3.505_9.peg

8. chorismate mutase, EC 5.4.99.5
   chorismate => Prephenate  (cytoplasm)
   Genes: 1141661.3.2395_10_13.peg or 1141661.3.2397_10_23.peg

9. L-arogenate:2-oxoglutarate aminotransferase, EC 2.6.1.57
   L-Arogenate + Oxaloacetate <=> L-aspartate + Prephenate  (cytoplasm)
   Genes: 1141661.3.1086_21.peg or 1141661.3.1103_21.peg or 1141661.3.1119_21.peg or 1141661.3.1296_21.peg or 1141661.3.1687_21.peg or 1141661.3.1829_20.peg or 1141661.3.3532_16.peg or 1141661.3.820_19.peg

10. prephenate dehydratase, EC 4.2.1.51
   proton + Prephenate => Carbon dioxide + Water + keto-phenylpyruvate  (cytoplasm)
   Genes: 1141661.3.2395_10_13.peg

11. Phenylalanine Transaminase, EC 2.6.1.1, 2.6.1.42, 2.6.1.5, 2.6.1.57, 2.6.1.58, 2.6.1.9
   2-Oxoglutarate + L-phenylalanine <=> L-glutamate + keto-phenylpyruvate  (cytoplasm)
   Genes: 1141661.3.1086_21.peg or 1141661.3.1103_21.peg or 1141661.3.1119_21.peg or 1141661.3.1296_21.peg or 1141661.3.1687_21.peg or 1141661.3.1829_20.peg or 1141661.3.3532_16.peg or 1141661.3.820_19.peg

12. 3,4-Dihydroxy-L-phenylalanine:2-oxoglutarate aminotransferase
   2 L-dopa + 2 2-Oxoglutarate <=> 2 3-(4-hydroxyphenyl)pyruvate + 2 L-glutamate + O2  (cytoplasm)
   Genes: serC

13. L-Phenylalanine Carboxy-Lyase, EC 4.1.1.28, 4.1.1.53
   proton + L-phenylalanine => Carbon dioxide + 2-phenylethanamine  (cytoplasm)
   Genes: OO9_RS16665 or WP_006663180.1

14. L-Phenylalanine ammonia-lyase
   L-phenylalanine <=> trans-Cinnamate + Ammonium  (cytoplasm)
   Genes: hutH or OO9_RS02595

15. Phenylacetaldehyde:NAD+ Oxidoreductase Phenylalanine Metabolism Styrene Degradation, EC 1.2.1.5
   Water + Nicotinamide adenine dinucleotide + phenylacetaldehyde => 2 proton + Nicotinamide adenine dinucleotide - reduced + phenylacetate  (cytoplasm)
   Genes: OO9_RS13820

16. Phenylacetate Coenzyme A Ligase, EC 6.2.1.30
   ATP + Coenzyme A + phenylacetate => AMP + phenylacetyl-CoA(4-) + Diphosphate  (cytoplasm)
   Genes: OO9_RS16285

Genes: 1141661.3.2395_10_13.peg, 1141661.3.2397_10_23.peg, 1141661.3.505_9.peg, OO9_RS12065, OO9_RS09595, OO9_RS06900, serC, OO9_RS18915, aroB, OO9_RS14255, aroQ, 1141661.3.1086_21.peg, 1141661.3.1103_21.peg, 1141661.3.1119_21.peg, 1141661.3.1296_21.peg, 1141661.3.1687_21.peg, 1141661.3.1829_20.peg, 1141661.3.3532_16.peg, 1141661.3.820_19.peg, OO9_RS16285, OO9_RS16665, WP_006663180.1, 1141661.3.1713.peg, hutH, OO9_RS02595, OO9_RS19240, WP_006663532.1, 1141661.3.2416_3.peg, 1141661.3.3787_1.peg, OO9_RS13820